DTDP-L-rhamnose biosynthesis in Epidermidibacterium keratini

Class: Carbohydrate biosynthesis. Proteins placed by automatic annotation (unreviewed entries).

Other members. Genes: rfbD (EK0264_15415, A0A7L4YQK2)
